# Redox homeostasis > ascorbate-based redox regulation > ascorbate metabolism > L-gulose and D-gluconorate biosynthesis pathways

Organism: Oryza brachyantha
Source: MapMan bin assignment (PLAZA 5.0)

Redox homeostasis > ascorbate-based redox regulation > ascorbate metabolism > L-gulose and D-gluconorate biosynthesis pathways > L-gulono-1,4-lactone oxidase (GULLO) (6):
LOC102704284, LOC102714071, LOC102715368, OB03G32310, OB04G16810, OB08G11240

Identifier: 10.5.6.2
Parent bin: Redox homeostasis > ascorbate-based redox regulation > ascorbate metabolism
Child terms with annotated genes: Redox homeostasis > ascorbate-based redox regulation > ascorbate metabolism > L-gulose and D-gluconorate biosynthesis pathways > L-gulono-1,4-lactone oxidase (GULLO) (6)
